UMP biosynthesis via de novo pathway in Pontibacter flavimaris

Class: Pyrimidine metabolism. Proteins placed by automatic annotation (unreviewed entries).

Sub-pathway: (S)-dihydroorotate from bicarbonate
Step 1 of 3: carbamoyl-phosphate synthase (glutamine-hydrolyzing) (EC 6.3.5.5); glutaminase (EC 3.5.1.2). Genes: carA (A3841_03715, A0A1Q5PA02)
  hydrogencarbonate + L-glutamine + 2 ATP + H2O = carbamoyl phosphate + L-glutamate + 2 ADP + phosphate + 2 H(+) [RHEA:18633]
  L-glutamine + H2O = L-glutamate + NH4(+) [RHEA:15889]
Step 2 of 3: aspartate carbamoyltransferase (EC 2.1.3.2). Genes: pyrB (A3841_04460, A0A1Q5PAB7)
  carbamoyl phosphate + L-aspartate = N-carbamoyl-L-aspartate + phosphate + H(+) [RHEA:20013]

Sub-pathway: orotate from (S)-dihydroorotate (quinone route)
Step 1 of 1: dihydroorotate dehydrogenase (quinone) (EC 1.3.5.2). Genes: pyrD (A3841_02225, A0A1Q5PB96)
  (S)-dihydroorotate + a quinone = orotate + a quinol [RHEA:30187]

Sub-pathway: UMP from orotate
Step 1 of 2: orotate phosphoribosyltransferase (EC 2.4.2.10). Genes: pyrE (A3841_11550, A0A1Q5PHF5)
  orotidine 5'-phosphate + diphosphate = orotate + 5-phospho-alpha-D-ribose 1-diphosphate [RHEA:10380]
Step 2 of 2: orotidine-5'-phosphate decarboxylase (EC 4.1.1.23). Genes: pyrF (A3841_02245, A0A1Q5PAZ8)
  orotidine 5'-phosphate + H(+) = UMP + CO2 [RHEA:11596]
